Type IVB secretion/DNA transfer system in Trabulsiella odontotermitis TBY01

Genome GCF_030053895.1 (Gammaproteobacteria); 1 of 7 orthologous groups present.

- DotG, Type IVB secretion/DNA transfer system protein DotG/IcmE, contains pentapeptide repeats (COG1357): QMG90_RS03395 (WP_283282722.1, 160 aa)
Not found in this genome: DotC (COG6034), DotD (COG6035), DotE (COG6036), DotF (COG6037), DotH (COG6038), DotN (COG6039)
